Pathway: Riboflavin metabolism - Methylomonas methanica
KEGG pathway mmt00740
Organism: Methylomonas methanica (Prokaryotes > Bacteria > other Gammaproteobacteria > Methylomonas)
The steps and any description are KEGG's general ones. This genome's genes are matched to them by orthology.
Class: Metabolism > Metabolism of cofactors and vitamins

Riboflavin biosynthesis, plants and bacteria, GTP => riboflavin/FMN/FAD (module M00125, partly present)
1) GTP => 2,5-Diamino-6-(5-phospho-D-ribosylamino)pyrimidin-4(3H)-one. GTP + 4 H2O <=> Formate + 2,5-Diamino-6-(5-phospho-D-ribosylamino)pyrimidin-4(3H)-one + 2 Orthophosphate (R00425, EC 3.5.4.25). Catalysed by GTP cyclohydrolase II: Metme_4518; 3,4-dihydroxy 2-butanone 4-phosphate synthase / GTP cyclohydrolase II: Metme_0621.
2) 2,5-Diamino-6-(5-phospho-D-ribosylamino)pyrimidin-4(3H)-one => 5-Amino-6-(5'-phosphoribosylamino)uracil. 2,5-Diamino-6-(5-phospho-D-ribosylamino)pyrimidin-4(3H)-one + H2O <=> 5-Amino-6-(5'-phosphoribosylamino)uracil + Ammonia (R03459, EC 3.5.4.26). Catalysed by diaminohydroxyphosphoribosylaminopyrimidine deaminase / 5-amino-6-(5-phosphoribosylamino)uracil reductase: Metme_0619.
3) 5-Amino-6-(5'-phosphoribosylamino)uracil => 5-Amino-6-(5'-phospho-D-ribitylamino)uracil. 5-Amino-6-(5'-phospho-D-ribitylamino)uracil + NADP+ <=> 5-Amino-6-(5'-phosphoribosylamino)uracil + NADPH + H+ (R03458, EC 1.1.1.193). Catalysed by diaminohydroxyphosphoribosylaminopyrimidine deaminase / 5-amino-6-(5-phosphoribosylamino)uracil reductase: Metme_0619.
4) 5-Amino-6-(5'-phospho-D-ribitylamino)uracil => 5-Amino-6-(1-D-ribitylamino)uracil. Reaction R07280. No gene is listed for this step.
5) New starting compound: D-Ribulose 5-phosphate => L-3,4-Dihydroxybutan-2-one 4-phosphate. D-Ribulose 5-phosphate <=> L-3,4-Dihydroxybutan-2-one 4-phosphate + Formate (R07281, EC 4.1.99.12). Catalysed by 3,4-dihydroxy 2-butanone 4-phosphate synthase / GTP cyclohydrolase II: Metme_0621.
6) 5-Amino-6-(1-D-ribitylamino)uracil + L-3,4-Dihydroxybutan-2-one 4-phosphate => 6,7-Dimethyl-8-(D-ribityl)lumazine. 5-Amino-6-(1-D-ribitylamino)uracil + L-3,4-Dihydroxybutan-2-one 4-phosphate <=> 6,7-Dimethyl-8-(D-ribityl)lumazine + 2 H2O + Orthophosphate (R04457, EC 2.5.1.78). Catalysed by 6,7-dimethyl-8-ribityllumazine synthase: Metme_0622.
7) 6,7-Dimethyl-8-(D-ribityl)lumazine => Riboflavin. 2 6,7-Dimethyl-8-(D-ribityl)lumazine <=> Riboflavin + 5-Amino-6-(1-D-ribitylamino)uracil (R00066, EC 2.5.1.9). Catalysed by riboflavin synthase: Metme_0620.
8) Riboflavin => FMN. ATP + Riboflavin <=> ADP + FMN (R00549, EC 2.7.1.26). Catalysed by riboflavin kinase / FMN adenylyltransferase: Metme_0387.
9) FMN => FAD. ATP + FMN <=> Diphosphate + FAD (R00161, EC 2.7.7.2). Catalysed by riboflavin kinase / FMN adenylyltransferase: Metme_0387.

Further reactions
- Reduced FMN => Dimethylbenzimidazole. Reduced FMN + Oxygen <=> Dimethylbenzimidazole + D-Erythrose 4-phosphate + H2O (R09083, EC 1.13.11.79). Catalysed by 5,6-dimethylbenzimidazole synthase: Metme_0236.
- Dimethylallyl phosphate + Reduced FMN => Prenylated FMNH2. Dimethylallyl phosphate + Reduced FMN <=> Prenylated FMNH2 + Orthophosphate (R11225, EC 2.5.1.129). Catalysed by flavin prenyltransferase: Metme_0741.
- Dimethylallyl diphosphate => Dimethylallyl phosphate. Dimethylallyl diphosphate + H2O <=> Dimethylallyl phosphate + Orthophosphate (R12896, EC 3.6.1.-). Catalysed by ADP-ribose diphosphatase: Metme_1794.
